Organism: Geobacter argillaceus. Proteins placed by automatic annotation (unreviewed entries).

Sub-pathway: L-seryl-tRNA(Sec) from L-serine and tRNA(Sec)
Step 1 of 1: serine--tRNA ligase (EC 6.1.1.11). Genes: serS (JN12_03338, A0A562VF95)
  tRNA(Ser) + L-serine + ATP = L-seryl-tRNA(Ser) + AMP + diphosphate + H(+) [RHEA:12292]
  tRNA(Sec) + L-serine + ATP = L-seryl-tRNA(Sec) + AMP + diphosphate + H(+) [RHEA:42580]

Sub-pathway: selenocysteinyl-tRNA(Sec) from L-seryl-tRNA(Sec) (bacterial route)
Step 1 of 1: L-seryl-tRNA(Sec) selenium transferase (EC 2.9.1.1). Genes: selA (JN12_02846, A0A562VJG4)
  L-seryl-tRNA(Sec) + selenophosphate + H(+) = L-selenocysteinyl-tRNA(Sec) + phosphate [RHEA:22728]

Pathway: selenocysteinyl-tRNA(Sec) biosynthesis (aminoacyl-trna biosynthesis) in Geobacter argillaceus.
